Proqueforti (Penicillium-GEMs): N10-formyl-tetrahydrofolate biosynthesis
Organism: Penicillium roqueforti
4 reactions and 4 genes.
The model file names no subsystems; reactions are grouped by the subsystem or pathway that their identifiers have in BiGG, VMH, KEGG or MetaCyc, so a group may be only a fragment of its pathway.

- dUMP + a 5,10-methylene-tetrahydrofolate → dTMP + a 7,8-dihydrofolate in the CCO-CYTOSOL. no name ENZRXN-9564, encoded by PROQFM164_S01g000604.
- H+ + a 7,8-dihydrofolate + NADPH → NADP+ + a tetrahydrofolate in the CCO-CYTOSOL. no name ENZRXN-23144, encoded by PROQFM164_S01g000604.
- a tetrahydrofolate + L-serine ⇌ H2O + a 5,10-methylene-tetrahydrofolate + glycine in the CCO-CYTOSOL. no name ENZRXN3O-1420, encoded by LCP9604111_4146 [PROQFM164_S01g000766] or LCP9604111_2619 [PROQFM164_S03g000769].
- H+ + NADH + a 5,10-methylene-tetrahydrofolate → NAD+ + an N5-methyl-tetrahydrofolate in the CCO-CYTOSOL. no name ENZRXN-9627, encoded by PROQFM164_S02g001846.